Isoleucine, leucine, valine biosynthesis in Lentisphaera profundi SAORIC-696

Genome GCF_028728065.1 (Other_Bacteria); 10 of 11 orthologous groups present.

- IlvA, Threonine deaminase (COG1171; EC 4.3.1.19): PQO03_RS16775 (WP_274151900.1, 503 aa)
- IlvB, Acetolactate synthase large subunit (COG0028; EC 2.2.1.6): PQO03_RS19080 (WP_274152624.1, 569 aa)
- IlvH, Acetolactate synthase small subunit (COG0440; EC 2.2.1.6): PQO03_RS19075 (WP_274152622.1, 165 aa)
- IlvC, Ketol-acid reductoisomerase (COG0059; EC 1.1.1.86): PQO03_RS01795 (WP_274150763.1, 490 aa)
- IlvD, Dihydroxyacid dehydratase (COG0129; EC 4.2.1.9): PQO03_RS07220 (WP_274149120.1, 614 aa)
- LeuA, Isopropylmalate synthase (COG0119; EC 2.3.3.13): PQO03_RS07145 (WP_274149094.1, 555 aa), PQO03_RS19835 (WP_274152836.1, 520 aa)
- LeuC, 3-isopropylmalate dehydratase large subunit (COG0065; EC 4.2.1.33): PQO03_RS08860 (WP_274149634.1, 471 aa), PQO03_RS13490 (WP_274153717.1, 433 aa)
- LeuD, 3-isopropylmalate dehydratase small subunit (COG0066; EC 4.2.1.33): PQO03_RS08865 (WP_274149635.1, 202 aa), PQO03_RS13495 (WP_274153718.1, 183 aa)
- IlvE, Branched-chain amino acid aminotransferase (COG0115; EC 2.6.1.42): PQO03_RS02325 (WP_274150861.1, 337 aa), PQO03_RS16640 (WP_274151854.1, 579 aa)
- AspB, Alanine aminotransferase (COG0436; EC 2.6.1.2): PQO03_RS02155 (WP_274150827.1, 405 aa), PQO03_RS10575 (WP_274150233.1, 438 aa), PQO03_RS13120 (WP_274153647.1, 384 aa)
Not found in this genome: TyrB (COG1448)
